Nitrogen metabolism in Enterobius vermicularis

Class: Energy metabolism. Proteins placed by automatic annotation (unreviewed entries).

Member: glutamate synthase (NADH) (EC 1.4.1.14). Genes: EVEC_LOCUS838 (A0A0N4UUP9)
  2 L-glutamate + NAD(+) = L-glutamine + 2-oxoglutarate + NADH + H(+) [RHEA:13753]
